Organism: Rosellinia necatrix. Proteins placed by automatic annotation (unreviewed entries).

Other members. Genes: SAMD00023353_9000040 (A0A1W2TW08)

Pathway: selenocysteinyl-tRNA(Sec) biosynthesis (aminoacyl-trna biosynthesis) in Rosellinia necatrix.
